Pyridoxal 5'-phosphate biosynthesis in Clostridium novyi NT

Class: Cofactor biosynthesis. Proteins placed by automatic annotation (unreviewed entries).

Member: pyridoxal 5'-phosphate synthase (glutamine hydrolyzing) (EC 4.3.3.6). Genes: pdxS (NT01CX_1294, A0PYC5)
  aldehydo-D-ribose 5-phosphate + D-glyceraldehyde 3-phosphate + L-glutamine = pyridoxal 5'-phosphate + L-glutamate + phosphate + 3 H2O + H(+) [RHEA:31507]
